Organism: Sandarakinorhabdus cyanobacteriorum. Proteins placed by automatic annotation (unreviewed entries).

Member: cytochrome-c oxidase (EC 7.1.1.9). Genes: ctaD (CHU93_12675, A0A255Y9Z0), ccoN (CHU93_02945, A0A255YYZ5)
  4 Fe(II)-[cytochrome c] + O2 + 8 H(+)(in) = 4 Fe(III)-[cytochrome c] + 2 H2O + 4 H(+)(out) [RHEA:11436]
Other members. Genes: ccoP (CHU93_02930, A0A255YXJ1)

Pathway: oxidative phosphorylation (energy metabolism) in Sandarakinorhabdus cyanobacteriorum.
